Pathway: Peroxisome - Arabidopsis lyrata (lyrate rockcress)
KEGG pathway aly04146
Organism: Arabidopsis lyrata (lyrate rockcress) (Eukaryotes > Plants > Eudicots > Mustard family)
Derived from the reference map by orthology, which does not show that the pathway is active here.
Only part of this genome's gene assignments is listed here.
Class: Cellular Processes > Transport and catabolism

Peroxisomes are essential organelles that play a key role in redox signalling and lipid homeostasis. They contribute to many crucial metabolic processes such as fatty acid oxidation, biosynthesis of ether lipids and free radical detoxification. The biogenesis of peroxisomes starts with the early peroxins PEX3, PEX16 and PEX19 and proceeds via several steps. The import of membrane proteins into peroxisomes needs PEX19 for recognition, targeting and insertion via docking at PEX3. Matrix proteins in the cytosol are recognized by peroxisomal targeting signals (PTS) and transported to the docking complex at the peroxisomal membrane. Peroxisomes' deficiencies lead to severe and often fatal inherited peroxisomal disorders (PD). PDs are usually classified in two groups. The first group is disorders of peroxisome biogenesis which include Zellweger syndrome, and the second group is single peroxisomal enzyme deficiencies.

Interactions and regulation (reference wiring, genes placed by orthology):
  9307399 [PEX1]/9307410 [PEX1] is linked to 9328204 [PEX6] (relation type not given).
  9326859 [PEX7] is linked to 9302210 [PEX5] (relation type not given).
  9302210 [PEX5] is linked to 9300895 [PEX14] (relation type not given).
  9318603 [PEX13] is linked to 9300895 [PEX14] (relation type not given).

Genes:
  9309747: isocitrate dehydrogenase [NADP], chloroplastic/mitochondrial [K00031; EC 1.1.1.42]
  9323052: LOW QUALITY PROTEIN: cytosolic isocitrate dehydrogenase [NADP] [K00031; EC 1.1.1.42]
  9330628: peroxisomal isocitrate dehydrogenase [NADP] [K00031; EC 1.1.1.42]
  9305190: xanthine dehydrogenase/oxidase [K00106; EC 1.17.1.4, 1.17.3.2]
  9310998: xanthine dehydrogenase/oxidase [K00106; EC 1.17.1.4, 1.17.3.2]
  9298470: acyl-CoA oxidase [K00232; EC 1.3.3.6]
  9302722: acyl-CoA oxidase [K00232; EC 1.3.3.6]
  9304175: acyl-CoA oxidase [K00232; EC 1.3.3.6]
  9312174: acyl-CoA oxidase [K00232; EC 1.3.3.6]
  9317475: acyl-CoA oxidase [K00232; EC 1.3.3.6]
  9325662: acyl-CoA oxidase [K00232; EC 1.3.3.6]
  9328396: acyl-CoA oxidase [K00232; EC 1.3.3.6]
  9316664: probable sarcosine oxidase [K00306; EC 1.5.3.1, 1.5.3.7]
  9311143: phytanoyl-CoA hydroxylase [K00477; EC 1.14.11.18]
  9321937: serine--glyoxylate aminotransferase [K00830; EC 2.6.1.44, 2.6.1.45, 2.6.1.51]
  9308340: mevalonate kinase [K00869; EC 2.7.1.36]
  9308756: malonyl-CoA decarboxylase [K01578; EC 4.1.1.9]
  9316903: hydroxymethylglutaryl-CoA lyase [K01640; EC 4.1.3.4]
  9304388: long-chain-fatty-acid--[acyl-carrier-protein] ligase AEE15, chloroplastic [K01897; EC 6.2.1.3]
  9305833: long chain acyl-CoA synthetase 4 [K01897; EC 6.2.1.3]
  9308335: long chain acyl-CoA synthetase 7, peroxisomal [K01897; EC 6.2.1.3]
  9310731: long chain acyl-CoA synthetase 5 [K01897; EC 6.2.1.3]
  9316356: long chain acyl-CoA synthetase 1 [K01897; EC 6.2.1.3]
  9316357: long chain acyl-CoA synthetase 1 [K01897; EC 6.2.1.3]
  9319703: long chain acyl-CoA synthetase 8 [K01897; EC 6.2.1.3]
  9320614: long chain acyl-CoA synthetase 6, peroxisomal [K01897; EC 6.2.1.3]
  9321664: probable acyl-activating enzyme 16, chloroplastic isoform X1 [K01897; EC 6.2.1.3]
  9323953: long chain acyl-CoA synthetase 3 [K01897; EC 6.2.1.3]
  9325212: long chain acyl-CoA synthetase 9, chloroplastic [K01897; EC 6.2.1.3]
  9330243: long chain acyl-CoA synthetase 2 [K01897; EC 6.2.1.3]
  9307989: nudix hydrolase 19, chloroplastic [K03426; EC 3.6.1.22]
  110224639: catalase-1 [K03781; EC 1.11.1.6]
  9305180: catalase-2 [K03781; EC 1.11.1.6]
  9326457: catalase-3 isoform X1 [K03781; EC 1.11.1.6]
  9300172: superoxide dismutase [Fe] 2, chloroplastic isoform X1 [K04564; EC 1.15.1.1]
  9303698: superoxide dismutase [Fe] 1, chloroplastic isoform X1 [K04564; EC 1.15.1.1]
  9317012: superoxide dismutase [Cu-Zn] 2, chloroplastic [K04565; EC 1.15.1.1]
  9328537: superoxide dismutase [Cu-Zn] 1 [K04565; EC 1.15.1.1]
  9323923: peroxisome biogenesis protein 2 [K06664; EC 2.3.2.27, 2.3.2.36]
  9300002: acetyl-CoA acyltransferase 1 [K07513; EC 2.3.1.16]
  9317332: acetyl-CoA acyltransferase 1 [K07513; EC 2.3.1.16]
  9328300: acetyl-CoA acyltransferase 1 [K07513; EC 2.3.1.16]
  9308741: dehydrogenase/reductase SDR family member 4 [K11147; EC 1.1.-.-]
  110229874: peroxisomal (S)-2-hydroxy-acid oxidase GLO3 isoform X1 [K11517; EC 1.1.3.15]
  110230512: peroxisomal (S)-2-hydroxy-acid oxidase GLO2 isoform X1 [K11517; EC 1.1.3.15]
  9299068: peroxisomal (S)-2-hydroxy-acid oxidase GLO1 [K11517; EC 1.1.3.15]
  9306123: peroxisomal (S)-2-hydroxy-acid oxidase GLO5 isoform X1 [K11517; EC 1.1.3.15]
  9318936: peroxisomal (S)-2-hydroxy-acid oxidase GLO4 [K11517; EC 1.1.3.15]
  9321110: peroxisomal (S)-2-hydroxy-acid oxidase GLO1 isoform X1 [K11517; EC 1.1.3.15]
  9325253: peroxisomal (S)-2-hydroxy-acid oxidase GLO1 [K11517; EC 1.1.3.15]
  9309892: 2-hydroxyacyl-CoA lyase [K12261; EC 4.1.2.63]
  9301509: Delta3,5-Delta2,4-dienoyl-CoA isomerase [K12663; EC 5.3.3.21]
  9320993: 2,4-dienoyl-CoA reductase [(3E)-enoyl-CoA-producing], peroxisomal [K13237; EC 1.3.1.124]
  9318093: peroxin-16 [K13335]
  110224703: peroxisome biogenesis protein 3-2 [K13336]
  9319179: peroxisome biogenesis protein 3-1 isoform X1 [K13336]
  9307399: peroxisome biogenesis protein 1 isoform X1 [K13338; EC 3.6.4.-]
  9307410: LOW QUALITY PROTEIN: peroxisome biogenesis protein 1 [K13338; EC 3.6.4.-]
  9328204: peroxisome biogenesis protein 6 isoform X1 [K13339; EC 3.6.4.-]
  9326859: peroxin-7 [K13341]
  9302210: peroxisome biogenesis protein 5 [K13342]
  9300895: peroxisomal membrane protein PEX14 [K13343]
  9318603: peroxin-13 [K13344]
  9318418: peroxisome biogenesis protein 12 [K13345]
  9315023: peroxisome biogenesis factor 10 [K13346; EC 2.3.2.27]
  9303218: PXMP2/4 family protein 4 [K13348]
  9310434: peroxisomal adenine nucleotide carrier 2 [K13354]
  9317753: peroxisomal nicotinamide adenine dinucleotide carrier [K13354]
  9320565: peroxisomal adenine nucleotide carrier 1 [K13354]
  9303229: fatty acyl-CoA reductase 3 [K13356; EC 1.2.1.84]
  9308070: LOW QUALITY PROTEIN: putative fatty acyl-CoA reductase 7 [K13356; EC 1.2.1.84]
  9310140: fatty acyl-CoA reductase 1 [K13356; EC 1.2.1.84]
  9311739: probable fatty acyl-CoA reductase 4 [K13356; EC 1.2.1.84]
  9311741: LOW QUALITY PROTEIN: fatty acyl-CoA reductase 8 [K13356; EC 1.2.1.84]
  9313414: probable fatty acyl-CoA reductase 5 [K13356; EC 1.2.1.84]
  9314170: fatty acyl-CoA reductase 6, chloroplastic [K13356; EC 1.2.1.84]
  9318825: fatty acyl-CoA reductase 2 isoform X2 [K13356; EC 1.2.1.84]
  9302960: ABC transporter D family member 1 isoform X1 [K25819; EC 7.6.2.4]
